Organism: Pseudomonas floridensis. Proteins placed by automatic annotation (unreviewed entries).

Sub-pathway: cob(II)yrinate a,c-diamide from sirohydrochlorin (anaerobic route)
Step 6 of 10: cobalt-precorrin-5B (C(1))-methyltransferase (EC 2.1.1.195). Genes: cbiD (BZK31_16130, A0A1X0N4B3)
  Co-precorrin-5B + S-adenosyl-L-methionine = Co-precorrin-6A + S-adenosyl-L-homocysteine [RHEA:26285]

Sub-pathway: precorrin-2 from uroporphyrinogen III
Step 1 of 1: uroporphyrinogen-III C-methyltransferase (EC 2.1.1.107); precorrin-2 dehydrogenase (EC 1.3.1.76); sirohydrochlorin ferrochelatase (EC 4.99.1.4). Genes: cysG (BZK31_03710, A0A1X0NAT9)
  uroporphyrinogen III + 2 S-adenosyl-L-methionine = precorrin-2 + 2 S-adenosyl-L-homocysteine + H(+) [RHEA:32459]
  precorrin-2 + NAD(+) = sirohydrochlorin + NADH + 2 H(+) [RHEA:15613]
  siroheme + 2 H(+) = sirohydrochlorin + Fe(2+) [RHEA:24360]

Sub-pathway: cob(II)yrinate a,c-diamide from precorrin-2 (aerobic route)
Step 1 of 10: precorrin-2 C(20)-methyltransferase (EC 2.1.1.130). Genes: BZK31_16110 (A0A1X0N5S3)
  precorrin-2 + S-adenosyl-L-methionine = precorrin-3A + S-adenosyl-L-homocysteine + H(+) [RHEA:16841]
Step 9 of 10: hydrogenobyrinic acid a,c-diamide synthase (glutamine-hydrolyzing) (EC 6.3.5.9). Genes: cobB (BZK31_19775, A0A1X0N2L6)
  hydrogenobyrinate + 2 L-glutamine + 2 ATP + 2 H2O = hydrogenobyrinate a,c-diamide + 2 L-glutamate + 2 ADP + 2 phosphate + 2 H(+) [RHEA:12544]

Sub-pathway: adenosylcobalamin from cob(II)yrinate a,c-diamide
Step 2 of 7: corrinoid adenosyltransferase (EC 2.5.1.17). Genes: BZK31_19770 (A0A1X0N247), BZK31_07090 (A0A1X0N926)
  2 cob(II)alamin + reduced [electron-transfer flavoprotein] + 2 ATP = 2 adenosylcob(III)alamin + 2 triphosphate + oxidized [electron-transfer flavoprotein] + 3 H(+) [RHEA:28671]
  2 cob(II)yrinate a,c diamide + reduced [electron-transfer flavoprotein] + 2 ATP = 2 adenosylcob(III)yrinate a,c-diamide + 2 triphosphate + oxidized [electron-transfer flavoprotein] + 3 H(+) [RHEA:11528]
Step 5 of 7: adenosylcobinamide-phosphate guanylyltransferase (EC 2.7.7.62); adenosylcobinamide kinase (EC 2.7.1.156). Genes: BZK31_19800 (A0A1X0N2C9)
  adenosylcob(III)inamide phosphate + GTP + H(+) = adenosylcob(III)inamide-GDP + diphosphate [RHEA:22712]
  adenosylcob(III)inamide + GTP = adenosylcob(III)inamide phosphate + GDP + H(+) [RHEA:15765]
  adenosylcob(III)inamide + ATP = adenosylcob(III)inamide phosphate + ADP + H(+) [RHEA:15769]
Step 7 of 7: adenosylcobinamide-GDP ribazoletransferase (EC 2.7.8.26). Genes: cobS (BZK31_19815, A0A1X0N1T8)
  alpha-ribazole + adenosylcob(III)inamide-GDP = adenosylcob(III)alamin + GMP + H(+) [RHEA:16049]
  alpha-ribazole 5'-phosphate + adenosylcob(III)inamide-GDP = adenosylcob(III)alamin 5'-phosphate + GMP + H(+) [RHEA:23560]

Not placed at a step:
Member: threonine-phosphate decarboxylase (EC 4.1.1.81). Genes: BZK31_19790 (A0A1X0N281)
  O-phospho-L-threonine + H(+) = (R)-1-aminopropan-2-yl phosphate + CO2 [RHEA:11492]
Other members. Genes: BZK31_24230 (A0A1X0MZJ2), cobQ (BZK31_19795, A0A1X0N1U4), cobD (BZK31_19785, A0A1X0N3M2), BZK31_16115 (A0A1X0N3Y8), BZK31_16125 (A0A1X0N3Z3), BZK31_16105 (A0A1X0N4H8), BZK31_16135 (A0A1X0N4Q5)

Pathway: adenosylcobalamin biosynthesis (cofactor biosynthesis) in Pseudomonas floridensis.
